MapMan bin: Protein homeostasis > ubiquitin-proteasome system > 26S proteasome > 20S core particle > beta-type components > component beta type-6
Species: Spirodela polyrhiza
Database: MapMan bin assignment (MapMan store resource 545)
Identifier: 19.2.5.1.2.6
Parent bin: Protein homeostasis > ubiquitin-proteasome system > 26S proteasome > 20S core particle > beta-type components

Genes assigned to this bin (1):
- spipo4g0009300
